Organism: Capsicum annuum
Source: MapMan bin assignment (PLAZA 5.0)

Genes assigned to this bin (2):
- CAN.G311.97
- CAN.G1286.5

MapMan bin: Lipid metabolism > lipid degradation > sphingolipid degradation > ceramidase activities > neutral ceramidase (NCER)
Identifier: 5.7.5.2.1
Parent bin: Lipid metabolism > lipid degradation > sphingolipid degradation > ceramidase activities
